Pathway: Cyanoamino acid metabolism - Corynebacterium flavescens
KEGG pathway cfc00460
Organism: Corynebacterium flavescens (Prokaryotes > Bacteria > Actinomycetota > Corynebacterium)
The steps and any description are KEGG's general ones. This genome's genes are matched to them by orthology.
Class: Metabolism > Metabolism of other amino acids

Reactions
  L-Asparagine => L-Aspartate. L-Asparagine + H2O <=> L-Aspartate + Ammonia (R00485, EC 3.5.1.1). Catalysed by L-asparaginase: CFLV_08165.
  3-Cyano-L-alanine => gamma-Glutamyl-beta-cyanoalanine. 3-Cyano-L-alanine + L-Glutamate <=> gamma-Glutamyl-beta-cyanoalanine + H2O (R03970, EC 2.3.2.2). Catalysed by gamma-glutamyltranspeptidase / glutathione hydrolase: CFLV_00030.
  3-Aminopropiononitrile => gamma-Glutamyl-beta-aminopropiononitrile. 3-Aminopropiononitrile + L-Glutamate <=> gamma-Glutamyl-beta-aminopropiononitrile + H2O (R03971, EC 2.3.2.2). Catalysed by gamma-glutamyltranspeptidase / glutathione hydrolase: CFLV_00030.
  Glycine <=> L-Serine. 5,10-Methylenetetrahydrofolate + Glycine + H2O <=> Tetrahydrofolate + L-Serine (R00945, EC 2.1.2.1). Catalysed by glycine hydroxymethyltransferase: CFLV_04605.

Compounds on the reference map, across all species
Ammonia; Glycine; L-Aspartate; L-Serine; L-Phenylalanine; L-Tyrosine; L-Cysteine; L-Asparagine; L-Valine; Glutamate; L-Isoleucine; Formamide; Mandelonitrile; Prunasin; Hydrogen cyanide; Alanine; Linamarin; 3-Cyano-L-alanine; Acetone cyanohydrin; N-Hydroxy-L-tyrosine; (E)-2-Methylpropanal oxime; (S)-4-Hydroxymandelonitrile; (E)-4-Hydroxyphenylacetaldoxime; Dhurrin; 3-Aminopropiononitrile; gamma-Glutamyl-beta-cyanoalanine; alpha-Aminopropiononitrile; gamma-Amino-gamma-cyanobutanoate; gamma-Glutamyl-beta-aminopropiononitrile; Amygdalin; Lotaustralin; N,N-Dihydroxy-L-tyrosine; Phenylacetonitrile; (Z)-Phenylacetaldehyde oxime; (2R)-2-Hydroxy-2-methylbutanenitrile; (E)-2-Methylbutanal oxime; N-Hydroxy-L-phenylalanine; (E)-Phenylacetaldoxime; N,N-Dihydroxy-L-phenylalanine; N-Hydroxy-L-isoleucine; N,N-Dihydroxy-L-isoleucine; (Z)-2-Methylbutanal oxime; N-Hydroxy-L-valine; N,N-Dihydroxy-L-valine; (Z)-2-Methylpropanal oxime

Related pathways
  Alanine, aspartate and glutamate metabolism; Glycine, serine and threonine metabolism; Cysteine and methionine metabolism; Valine, leucine and isoleucine biosynthesis; Tyrosine metabolism; Phenylalanine metabolism; beta-Alanine metabolism; Selenocompound metabolism; D-Amino acid metabolism; Glutathione metabolism; Nitrogen metabolism
